Caprolactam degradation - Thermomonas aquatica
KEGG pathway thes00930
Organism: Thermomonas aquatica (Prokaryotes > Bacteria > other Gammaproteobacteria > Thermomonas)
Projected from a reference pathway through KEGG orthologs, so not all of it need apply to this organism.
Class: Metabolism > Xenobiotics biodegradation and metabolism

## Reactions
5-Carboxy-2-pentenoyl-CoA => (3S)-3-Hydroxyadipyl-CoA. 5-Carboxy-2-pentenoyl-CoA + H2O <=> (3S)-3-Hydroxyadipyl-CoA (R06942, EC 4.2.1.17). Catalysed by 3-hydroxyacyl-CoA dehydrogenase / enoyl-CoA hydratase / 3-hydroxybutyryl-CoA epimerase: FHQ07_03080.
(3S)-3-Hydroxyadipyl-CoA => 3-Oxoadipyl-CoA. (3S)-3-Hydroxyadipyl-CoA + NAD+ <=> 3-Oxoadipyl-CoA + NADH + H+ (R06941, EC 1.1.1.35). Catalysed by 3-hydroxyacyl-CoA dehydrogenase / enoyl-CoA hydratase / 3-hydroxybutyryl-CoA epimerase: FHQ07_03080.
